3-deoxy-D-manno-octulosonate biosynthesis in Veronia pacifica

Class: Carbohydrate biosynthesis. Proteins placed by automatic annotation (unreviewed entries).

Sub-pathway: 3-deoxy-D-manno-octulosonate from D-ribulose 5-phosphate
Step 2 of 3: 3-deoxy-8-phosphooctulonate synthase (EC 2.5.1.55). Genes: kdsA (A8L45_14640, A0A1C3EF38)
  D-arabinose 5-phosphate + phosphoenolpyruvate + H2O = 3-deoxy-alpha-D-manno-2-octulosonate-8-phosphate + phosphate [RHEA:14053]
